mRNA surveillance pathway - Pseudocercospora fijiensis
KEGG pathway pfj03015
Organism: Pseudocercospora fijiensis (Eukaryotes > Fungi > Ascomycetes > Dothideomycetes)
Genes are placed on KEGG's reference pathway by orthology. The organism may not use every step.
Class: Genetic Information Processing > Translation

The mRNA surveillance pathway is a quality control mechanism that detects and degrades abnormal mRNAs. These pathways include nonsense-mediated mRNA decay (NMD), nonstop mRNA decay (NSD), and no-go decay (NGD). NMD is a mechanism that eliminates mRNAs containing premature translation-termination codons (PTCs). In vertebrates, PTCs trigger efficient NMD when located upstream of an exon junction complex (EJC). Upf3, together with Upf1 and Upf2, may signal the presence of the PTC to the 5'end of the transcript, resulting in decapping and rapid exonucleolytic digestion of the mRNA. In the NSD pathway, which targets mRNAs lacking termination codons, the ribosome is believed to translate through the 3' untranslated region and stall at the end of the poly(A) tail. NSD involves an eRF3-like protein, Ski7p, which is hypothesized to bind the empty A site of the ribosome and recruit the exosome to degrade the mRNA from the 3' end. NGD targets mRNAs with stalls in translation elongation for endonucleolytic cleavage in a process involving the Dom34 and Hbs1 proteins.

## Interactions and regulation (reference wiring, genes placed by orthology)
* Key: -> activation, -| inhibition, => induced expression, =| repressed expression, --- binding, -+- dissociation, ..> indirect effect, -/- lost interaction, ... state change.
* MYCFIDRAFT_189080 [NCBP1] --- MYCFIDRAFT_214779 [NCBP2]; MYCFIDRAFT_148374 [UPF1]
* MYCFIDRAFT_157593 [CLP1] --- MYCFIDRAFT_202076 [PCF11]
* the complex of MYCFIDRAFT_87816 [FIP1L1] + MYCFIDRAFT_130659 [CPSF3] + MYCFIDRAFT_140021 [CPSF2] + MYCFIDRAFT_104419 [CPSF1] + MYCFIDRAFT_23302 [CPSF4] --- the complex of MYCFIDRAFT_133826 [PFS2] + MYCFIDRAFT_64949 [WDR82] + MYCFIDRAFT_72161 [MPE1] + MYCFIDRAFT_127420 [PPP1C]/MYCFIDRAFT_48805 [PPP1C] + MYCFIDRAFT_6894 [SSU72]
* MYCFIDRAFT_116015 [NXF] --- MYCFIDRAFT_31599 [NXT1_2]
* MYCFIDRAFT_78570 [SYMPK] --- the complex of MYCFIDRAFT_139429 [CSTF2] + MYCFIDRAFT_168435 [CSTF3]
* MYCFIDRAFT_211785 [MSI] --- MYCFIDRAFT_202901 [PABPC]
* MYCFIDRAFT_59556 [ETF1] --- the complex of MYCFIDRAFT_148374 [UPF1] + MYCFIDRAFT_202634 [UPF2] + MYCFIDRAFT_190784 [UPF3]
* the complex of MYCFIDRAFT_148374 [UPF1] + MYCFIDRAFT_202634 [UPF2] + MYCFIDRAFT_190784 [UPF3] --- MYCFIDRAFT_55530 [ERF3]
* MYCFIDRAFT_55530 [ERF3] --- MYCFIDRAFT_202901 [PABPC]
* MYCFIDRAFT_25451 [HBS1] --- MYCFIDRAFT_188369 [PELO]

## Genes
* MYCFIDRAFT_189080: hypothetical protein [K12882]
* MYCFIDRAFT_214779: hypothetical protein [K12883]
* MYCFIDRAFT_190784: hypothetical protein [K14328]
* MYCFIDRAFT_123012: hypothetical protein [K12876]
* MYCFIDRAFT_55492: hypothetical protein [K12877]
* MYCFIDRAFT_78844: hypothetical protein [K13025; EC 5.6.2.7]
* MYCFIDRAFT_101615: hypothetical protein [K14324]
* MYCFIDRAFT_203037: hypothetical protein [K12881]
* MYCFIDRAFT_212424: hypothetical protein [K12881]
* MYCFIDRAFT_25730: hypothetical protein [K18655; EC 5.6.2.7]
* MYCFIDRAFT_170719: hypothetical protein [K18723]
* MYCFIDRAFT_116015: hypothetical protein [K14284]
* MYCFIDRAFT_31599: hypothetical protein [K14285]
* MYCFIDRAFT_71177: hypothetical protein [K12812; EC 5.6.2.7]
* MYCFIDRAFT_101927: hypothetical protein [K14294]
* MYCFIDRAFT_216349: hypothetical protein [K13171]
* MYCFIDRAFT_127441: hypothetical protein [K00565; EC 2.1.1.56]
* MYCFIDRAFT_122613: hypothetical protein [K14396]
* MYCFIDRAFT_40599: hypothetical protein [K14397]
* MYCFIDRAFT_49534: hypothetical protein [K14376; EC 2.7.7.19]
* MYCFIDRAFT_157593: hypothetical protein [K14399; EC 2.7.1.78]
* MYCFIDRAFT_202076: hypothetical protein [K14400]
* MYCFIDRAFT_104419: hypothetical protein [K14401]
* MYCFIDRAFT_140021: hypothetical protein [K14402]
* MYCFIDRAFT_130659: hypothetical protein [K14403; EC 3.1.27.-]
* MYCFIDRAFT_23302: hypothetical protein [K14404]
* MYCFIDRAFT_87816: hypothetical protein [K14405]
* MYCFIDRAFT_72161: hypothetical protein [K15541]
* MYCFIDRAFT_133826: hypothetical protein [K15542]
* MYCFIDRAFT_64949: hypothetical protein [K14962]
* MYCFIDRAFT_127420: hypothetical protein [K06269; EC 3.1.3.16]
* MYCFIDRAFT_48805: hypothetical protein [K06269; EC 3.1.3.16]
* MYCFIDRAFT_6894: hypothetical protein [K15544; EC 3.1.3.16]
* MYCFIDRAFT_139429: hypothetical protein [K14407]
* MYCFIDRAFT_168435: hypothetical protein [K14408]
* MYCFIDRAFT_78570: hypothetical protein [K06100]
* MYCFIDRAFT_211785: hypothetical protein [K14411]
* MYCFIDRAFT_202901: hypothetical protein [K13126]
* MYCFIDRAFT_59556: hypothetical protein [K03265]
* MYCFIDRAFT_55530: hypothetical protein [K03267]
* MYCFIDRAFT_148374: hypothetical protein [K14326; EC 5.6.2.5, 5.6.2.3]
* MYCFIDRAFT_202634: hypothetical protein [K14327]
* MYCFIDRAFT_212483: hypothetical protein [K04382; EC 3.1.3.16]
* MYCFIDRAFT_70333: hypothetical protein [K03456]
* MYCFIDRAFT_209783: hypothetical protein [K04354]
* MYCFIDRAFT_49631: hypothetical protein [K11584]
* MYCFIDRAFT_25451: hypothetical protein [K14416]
* MYCFIDRAFT_188369: hypothetical protein [K06965]
